phaeogem Chordaria linearis: very long chain fatty acid biosynthesis I
Organism: Chordaria linearis
4 reactions and 15 genes.

1. very-long-chain 3-hydroxyacyl-CoA dehydratase (RXN-11750)
   a very-long-chain (3R)-3-hydroxyacyl-CoA → a very-long-chain (2E)-2-enoyl-CoA + H2O  (cytosol)
   Genes: (C_linearis_contig36_9181_1) or (C_linearis_contig73_14936_1)

2. very-long-chain enoyl-CoA reductase (RXN-7711)
   a very-long-chain (2E)-2-enoyl-CoA + NADPH + H+ → a very-long-chain 2,3,4-saturated fatty acyl CoA + NADP+  (cytosol)
   Genes: (C_linearis_contig15_3284_1) or (C_linearis_contig37_9298_1)

3. very-long-chain 3-ketoacyl-CoA synthase (RXN-7697)
   malonyl-CoA + a very-long-chain 2,3,4-saturated fatty acyl CoA → a very-long-chain oxoacyl-CoA + CO2 + CoA  (cytosol)
   Genes: (C_linearis_contig14_2876_1) or (C_linearis_contig19_4574_1) or (C_linearis_contig2_4945_1) or (C_linearis_contig63_13652_1) or (C_linearis_contig27_6813_1) or (C_linearis_contig63_13599_1) or (C_linearis_contig7_14394_1)

4. 3-oxo-behenoyl-CoA reductase (RXN-7698)
   a very-long-chain oxoacyl-CoA + NADPH + H+ → a very-long-chain (3R)-3-hydroxyacyl-CoA + NADP+  (cytosol)
   Genes: (C_linearis_contig15_3313_1) or (C_linearis_contig39_9686_1) or (C_linearis_contig5_11580_1) or (C_linearis_contig26_6578_1)

Genes: C_linearis_contig36_9181_1, C_linearis_contig73_14936_1, C_linearis_contig14_2876_1, C_linearis_contig19_4574_1, C_linearis_contig2_4945_1, C_linearis_contig63_13652_1, C_linearis_contig27_6813_1, C_linearis_contig63_13599_1, C_linearis_contig7_14394_1, C_linearis_contig15_3313_1, C_linearis_contig39_9686_1, C_linearis_contig5_11580_1, C_linearis_contig26_6578_1, C_linearis_contig15_3284_1, C_linearis_contig37_9298_1